Inositol phosphate metabolism in Staphylococcus xylosus DMB3 Bh1
Subsystem of AGORA2 Staphylococcus xylosus DMB3 Bh1, a genome-scale metabolic model of Staphylococcus xylosus DMB3 Bh1, version 2.01. It holds 4 reactions and 2 genes.

1. 2-Inosose dehydratase, EC 4.2.1.44
   2-Inosose => D-2,3-Diketo 4-deoxy-epi-inositol + H2O  (cytosol)
   Genes: g.245259.CDS.2162

2. Myo-Inositol 1-Phosphatase, EC 3.1.3.25
   H2O + 1D-myo-inositol 1-phosphate(2-) => myo-inositol + phosphate  (cytosol)
   Genes: g.245259.CDS.1563

3. Myo-Inositol 3-Phosphatase, EC 3.1.3.25
   H2O + 1D-myo-inositol 3-phosphate(2-) => myo-inositol + phosphate  (cytosol)
   Genes: g.245259.CDS.1563

4. Myo-Inositol 4-Phosphatase, EC 3.1.3.25
   H2O + 1D-myo-inositol 4-phosphate(2-) => myo-inositol + phosphate  (cytosol)
   Genes: g.245259.CDS.1563

Genes: g.245259.CDS.2162, g.245259.CDS.1563